D-erythroascorbate biosynthesis in Grifola frondosa

Class: Cofactor biosynthesis. Proteins placed by automatic annotation (unreviewed entries).

Other members. Genes: GULO (A0H81_05346, A0A1C7MBM7)
